Valine, leucine and isoleucine degradation - Syntrophus aciditrophicus
KEGG pathway sat00280
Organism: Syntrophus aciditrophicus (Prokaryotes > Bacteria > Thermodesulfobacteriota > Syntrophus)
Genes are placed on KEGG's reference pathway by orthology. The organism may not use every step.
Class: Metabolism > Amino acid metabolism

Reactions
- L-Leucine <=> 4-Methyl-2-oxopentanoate. L-Leucine + 2-Oxoglutarate <=> 4-Methyl-2-oxopentanoate + L-Glutamate (R01090, EC 2.6.1.42). Catalysed by branched-chain amino acid aminotransferase: SYN_03154.
- 3-Methylbutanoyl-CoA => 3-Methylcrotonyl-CoA. 3-Methylbutanoyl-CoA + FAD <=> 3-Methylcrotonyl-CoA + FADH2 (R04095, EC 1.3.8.7). Catalysed by acyl-CoA dehydrogenase: SYN_01699, SYN_02128.
- (S)-Methylmalonyl-CoA <=> (R)-Methylmalonyl-CoA. (R)-Methylmalonyl-CoA <=> (S)-Methylmalonyl-CoA (R02765, EC 5.1.99.1). Catalysed by methylmalonyl-CoA/ethylmalonyl-CoA epimerase: SYN_00683, SYN_01971, SYN_02418.
- (S)-2-Methylbutanoyl-CoA => 2-Methylbut-2-enoyl-CoA. (S)-2-Methylbutanoyl-CoA + Acceptor <=> 2-Methylbut-2-enoyl-CoA + Reduced acceptor (R03172, EC 1.3.8.7). Catalysed by acyl-CoA dehydrogenase: SYN_01699, SYN_02128.
- Acetyl-CoA <=> Acetoacetyl-CoA. 2 Acetyl-CoA <=> CoA + Acetoacetyl-CoA (R00238, EC 2.3.1.9). Catalysed by acetyl-CoA C-acetyltransferase: SYN_01681, SYN_02642.
- 2-Methylpropanoyl-CoA => 2-Methylprop-2-enoyl-CoA. 2-Methylpropanoyl-CoA + Acceptor <=> 2-Methylprop-2-enoyl-CoA + Reduced acceptor (R02661, EC 1.3.8.7). Catalysed by acyl-CoA dehydrogenase: SYN_01699, SYN_02128.
- (S)-Methylmalonate semialdehyde => Methylmalonate. (S)-Methylmalonate semialdehyde + NAD+ + H2O <=> Methylmalonate + NADH + H+ (R03869, EC 1.2.1.3). Catalysed by aldehyde dehydrogenase (NAD+): SYN_00265.
- L-Valine <=> 3-Methyl-2-oxobutanoic acid. L-Valine + 2-Oxoglutarate <=> 3-Methyl-2-oxobutanoic acid + L-Glutamate (R01214, EC 2.6.1.42). Catalysed by branched-chain amino acid aminotransferase: SYN_03154.
- L-Isoleucine <=> (S)-3-Methyl-2-oxopentanoic acid. L-Isoleucine + 2-Oxoglutarate <=> (S)-3-Methyl-2-oxopentanoic acid + L-Glutamate (R02199, EC 2.6.1.42). Catalysed by branched-chain amino acid aminotransferase: SYN_03154.

Compounds on the reference map, across all species
Acetyl-CoA; Thiamin diphosphate; Succinyl-CoA; Propanoyl-CoA; L-Leucine; 3-Methyl-2-oxobutanoic acid; Acetoacetate; L-Valine; 4-Methyl-2-oxopentanoate; Acetoacetyl-CoA; 2-Methyl-3-oxopropanoate; (S)-3-Hydroxy-3-methylglutaryl-CoA; L-Isoleucine; 2-Methylpropanoyl-CoA; (S)-3-Methyl-2-oxopentanoic acid; (S)-Methylmalonyl-CoA; (R)-3-Amino-2-methylpropanoate; (R)-Methylmalonyl-CoA; Methylmalonate; 3-Methylbutanoyl-CoA; 3-Methylcrotonyl-CoA; 3-Methylglutaconyl-CoA; L-3-Aminoisobutanoate; 2-Methylacetoacetyl-CoA; 2-Methylbut-2-enoyl-CoA; 2-Methylprop-2-enoyl-CoA; (2S,3S)-3-Hydroxy-2-methylbutanoyl-CoA; Branched chain fatty acid; 3-Hydroxyisovaleryl-CoA; (S)-3-Hydroxyisobutyryl-CoA; (S)-3-Hydroxyisobutyrate; (S)-Methylmalonate semialdehyde; Enzyme N6-(lipoyl)lysine; Enzyme N6-(dihydrolipoyl)lysine; 3-Methyl-1-hydroxybutyl-ThPP; [Dihydrolipoyllysine-residue (2-methylpropanoyl)transferase] S-(3-methylbutanoyl)dihydrolipoyllysine; 2-Methyl-1-hydroxypropyl-ThPP; [Dihydrolipoyllysine-residue (2-methylpropanoyl)transferase] S-(2-methylpropanoyl)dihydrolipoyllysine; 2-Methyl-1-hydroxybutyl-ThPP; [Dihydrolipoyllysine-residue (2-methylpropanoyl)transferase] S-(2-methylbutanoyl)dihydrolipoyllysine; (S)-2-Methylbutanoyl-CoA; 3-Hydroxyisovalerate

Related pathways
- Citrate cycle (TCA cycle); Pyrimidine metabolism; Valine, leucine and isoleucine biosynthesis; Propanoate metabolism; Terpenoid backbone biosynthesis
